Pathway: One carbon pool by folate - Drosophila sechellia
KEGG pathway dse00670
Organism: Drosophila sechellia (Eukaryotes > Animals > Insects > Diptera)
Genes are placed on KEGG's reference pathway by orthology. The organism may not use every step.
Class: Metabolism > Metabolism of cofactors and vitamins

C1-unit interconversion, eukaryotes (module M00141, complete in this genome):
1) Tetrahydrofolate <=> 5,10-Methylenetetrahydrofolate. 5,10-Methylenetetrahydrofolate + Glycine + H2O <=> Tetrahydrofolate + L-Serine (R00945, EC 2.1.2.1). Catalysed by glycine hydroxymethyltransferase: Shmt (6612336).
2) 5,10-Methylenetetrahydrofolate <=> 5,10-Methenyltetrahydrofolate. 5,10-Methylenetetrahydrofolate + NADP+ <=> 5,10-Methenyltetrahydrofolate + NADPH (R01220, EC 1.5.1.5). Catalysed by methylenetetrahydrofolate dehydrogenase (NADP+) / methenyltetrahydrofolate cyclohydrolase / formyltetrahydrofolate synthetase: pug (6606937). Alternatively: 5,10-Methylenetetrahydrofolate + NAD+ <=> 5,10-Methenyltetrahydrofolate + NADH (R01218, EC 1.5.1.15). Catalysed by methylenetetrahydrofolate dehydrogenase(NAD+) / 5,10-methenyltetrahydrofolate cyclohydrolase: Nmdmc (6607162).
3) 5,10-Methenyltetrahydrofolate <=> 10-Formyltetrahydrofolate. 5,10-Methenyltetrahydrofolate + H2O <=> 10-Formyltetrahydrofolate + H+ (R01655, EC 3.5.4.9). Catalysed by methylenetetrahydrofolate dehydrogenase (NADP+) / methenyltetrahydrofolate cyclohydrolase / formyltetrahydrofolate synthetase: pug; methylenetetrahydrofolate dehydrogenase(NAD+) / 5,10-methenyltetrahydrofolate cyclohydrolase: Nmdmc.
4) 10-Formyltetrahydrofolate <=> Tetrahydrofolate. Tetrahydrofolate + Formate + ATP <=> ADP + Orthophosphate + 10-Formyltetrahydrofolate (R00943, EC 6.3.4.3). Catalysed by methylenetetrahydrofolate dehydrogenase (NADP+) / methenyltetrahydrofolate cyclohydrolase / formyltetrahydrofolate synthetase: pug.

Methionine degradation (module M00035, complete in this genome):
1) L-Methionine => S-Adenosyl-L-methionine. Orthophosphate + Diphosphate + S-Adenosyl-L-methionine <=> ATP + L-Methionine + H2O (R00177, EC 2.5.1.6). Catalysed by S-adenosylmethionine synthetase: Sam-S (6617200).
2) S-Adenosyl-L-methionine => S-Adenosyl-L-homocysteine. Reaction R04858. No gene is listed for this step.
3) S-Adenosyl-L-homocysteine => L-Homocysteine. S-Adenosyl-L-homocysteine + H2O <=> Adenosine + L-Homocysteine (R00192, EC 3.13.2.1). Catalysed by adenosylhomocysteinase: AhcyL1 (6610518), AhcyL2 (6616820), Ahcy (6620480).
4) L-Serine + L-Homocysteine => L-Cystathionine. L-Serine + L-Homocysteine <=> L-Cystathionine + H2O (R01290, EC 4.2.1.22). Catalysed by cystathionine beta-synthase: Cbs (6615182).

Further reactions:
* Sarcosine => Glycine. Sarcosine + Tetrahydrofolate + Electron-transferring flavoprotein <=> Glycine + 5,10-Methylenetetrahydrofolate + Reduced electron-transferring flavoprotein (R00611, EC 1.5.8.3). Catalysed by sarcosine dehydrogenase: Sardh (6609685).
* L-Cystathionine => L-Cysteine. L-Cystathionine + H2O <=> L-Cysteine + Ammonia + 2-Oxobutanoate (R01001, EC 4.4.1.1). Catalysed by cystathionine gamma-lyase: Cth (6609825).
* Betaine aldehyde => Betaine. Betaine aldehyde + NAD+ + H2O <=> Betaine + NADH + 2 H+ (R02565, EC 1.2.1.8). Catalysed by aldehyde dehydrogenase family 7 member A1: Aldh7A1 (6618402).
* Betaine aldehyde => Betaine. Betaine aldehyde + NADP+ + H2O <=> Betaine + NADPH + 2 H+ (R02566, EC 1.2.1.8). Catalysed by aldehyde dehydrogenase family 7 member A1: Aldh7A1.
* Tetrahydrofolate <=> 5,10-Methylenetetrahydrofolate. [Protein]-S8-aminomethyldihydrolipoyllysine + Tetrahydrofolate <=> Dihydrolipoylprotein + 5,10-Methylenetetrahydrofolate + Ammonia (R04125, EC 2.1.2.10). Catalysed by glycine cleavage system T protein (aminomethyltransferase): 6612048.
* 5,10-Methylenetetrahydrofolate <=> Dihydrofolate. dUMP + 5,10-Methylenetetrahydrofolate <=> Dihydrofolate + dTMP (R02101, EC 2.1.1.45). Catalysed by thymidylate synthase: Ts (6613177).
* Dihydrofolate <=> Tetrahydrofolate. Tetrahydrofolate + NAD+ <=> Dihydrofolate + NADH + H+ (R00936, EC 1.5.1.3). Catalysed by dihydrofolate reductase: Dhfr (6616871).
* Dihydrofolate <=> Tetrahydrofolate. Tetrahydrofolate + NADP+ <=> Dihydrofolate + NADPH + H+ (R00939, EC 1.5.1.3). Catalysed by dihydrofolate reductase: Dhfr.
* 5,10-Methenyltetrahydrofolate => Folinic acid. Folinic acid <=> 5,10-Methenyltetrahydrofolate + H2O (R02300, EC 2.1.2.10). Catalysed by glycine cleavage system T protein (aminomethyltransferase): 6612048.
* Folinic acid => 5,10-Methenyltetrahydrofolate. ATP + Folinic acid + H+ <=> ADP + Orthophosphate + 5,10-Methenyltetrahydrofolate (R02301, EC 6.3.3.2). Catalysed by 5-formyltetrahydrofolate cyclo-ligase: Mthfs (6615695).
* 5,10-Methenyltetrahydrofolate => Tetrahydrofolate. 5'-Phosphoribosylglycinamide + 5,10-Methenyltetrahydrofolate + H2O <=> 5'-Phosphoribosyl-N-formylglycinamide + Tetrahydrofolate (R04326, EC 2.1.2.2). Catalysed by phosphoribosylamine--glycine ligase / phosphoribosylglycinamide formyltransferase / phosphoribosylformylglycinamidine cyclo-ligase: Gart (6611485).
* 10-Formyltetrahydrofolate <=> Tetrahydrofolate. 10-Formyltetrahydrofolate + 5'-Phosphoribosylglycinamide <=> Tetrahydrofolate + 5'-Phosphoribosyl-N-formylglycinamide (R04325, EC 2.1.2.2). Catalysed by phosphoribosylamine--glycine ligase / phosphoribosylglycinamide formyltransferase / phosphoribosylformylglycinamidine cyclo-ligase: Gart.
* 10-Formyltetrahydrofolate <=> Tetrahydrofolate. 10-Formyltetrahydrofolate + 1-(5'-Phosphoribosyl)-5-amino-4-imidazolecarboxamide <=> Tetrahydrofolate + 1-(5'-Phosphoribosyl)-5-formamido-4-imidazolecarboxamide (R04560, EC 2.1.2.3). Catalysed by phosphoribosylaminoimidazolecarboxamide formyltransferase / IMP cyclohydrolase: 6607828.
* Glycine + S-Adenosyl-L-methionine => Sarcosine + S-Adenosyl-L-homocysteine. S-Adenosyl-L-methionine + Glycine <=> S-Adenosyl-L-homocysteine + Sarcosine (R00367, EC 2.1.1.20). Catalysed by glycine N-methyltransferase: Gnmt (6606629).
* L-Homocysteine => L-Methionine. S-Methyl-L-methionine + L-Homocysteine <=> 2 L-Methionine (R11063, EC 2.1.1.10). Catalysed by homocysteine S-methyltransferase: 6614609, Bhmt (6614610).
* Folate => Tetrahydrofolate. Tetrahydrofolate + 2 NAD+ <=> Folate + 2 NADH + 2 H+ (R00937, EC 1.5.1.3). Catalysed by dihydrofolate reductase: Dhfr.
* Folate => Tetrahydrofolate. Tetrahydrofolate + 2 NADP+ <=> Folate + 2 NADPH + 2 H+ (R00940, EC 1.5.1.3). Catalysed by dihydrofolate reductase: Dhfr.
* Folate <=> Dihydrofolate. Dihydrofolate + NAD+ <=> Folate + NADH + H+ (R02235, EC 1.5.1.3). Catalysed by dihydrofolate reductase: Dhfr.
* Folate <=> Dihydrofolate. Dihydrofolate + NADP+ <=> Folate + NADPH + H+ (R02236, EC 1.5.1.3). Catalysed by dihydrofolate reductase: Dhfr.

Other genes on the map:
* 6606970: glycine dehydrogenase (decarboxylating), mitochondrial [K00281; EC 1.4.4.2]
* 6606140: dihydrolipoyl dehydrogenase, mitochondrial [K00382; EC 1.8.1.4]
* ppl (6616419): glycine cleavage system H protein, mitochondrial [K02437]

Modules complete in this genome:
* Methionine degradation (M00035)
* C1-unit interconversion, eukaryotes (M00141)
* Cysteine biosynthesis, homocysteine + serine => cysteine (M00338)
* Glycine cleavage system (M00621)
